Organism: Atlanticothrix silvestris CENA357. Proteins placed by automatic annotation (unreviewed entries).

Member: glucosamine-1-phosphate N-acetyltransferase (EC 2.3.1.157); UDP-N-acetylglucosamine diphosphorylase (EC 2.7.7.23). Genes: glmU (I8751_02930, A0A8J7H8E3)
  alpha-D-glucosamine 1-phosphate + acetyl-CoA = N-acetyl-alpha-D-glucosamine 1-phosphate + CoA + H(+) [RHEA:13725]
  N-acetyl-alpha-D-glucosamine 1-phosphate + UTP + H(+) = UDP-N-acetyl-alpha-D-glucosamine + diphosphate [RHEA:13509]
Member: UDP-3-O-(3-hydroxymyristoyl)glucosamine N-acyltransferase (EC 2.3.1.191). Genes: lpxD (I8751_04760, A0A8J7KZT4)
  a UDP-3-O-[(3R)-3-hydroxyacyl]-alpha-D-glucosamine + a (3R)-hydroxyacyl-[ACP] = a UDP-2-N,3-O-bis[(3R)-3-hydroxyacyl]-alpha-D-glucosamine + holo-[ACP] + H(+) [RHEA:53836]

Pathway: LPS lipid A biosynthesis (bacterial outer membrane biogenesis) in Atlanticothrix silvestris CENA357.
